3-deoxy-D-manno-octulosonate biosynthesis in [Enterobacter] lignolyticus SCF1

Class: Carbohydrate biosynthesis. Proteins placed by automatic annotation (unreviewed entries).

Sub-pathway: 3-deoxy-D-manno-octulosonate from D-ribulose 5-phosphate
Step 2 of 3: 3-deoxy-8-phosphooctulonate synthase (EC 2.5.1.55). Genes: kdsA (Entcl_2049, E3G555)
  D-arabinose 5-phosphate + phosphoenolpyruvate + H2O = 3-deoxy-alpha-D-manno-2-octulosonate-8-phosphate + phosphate [RHEA:14053]
Step 3 of 3: 3-deoxy-manno-octulosonate-8-phosphatase (EC 3.1.3.45). Genes: Entcl_0498 (E3G0V2)
  3-deoxy-alpha-D-manno-2-octulosonate-8-phosphate + H2O = 3-deoxy-alpha-D-manno-oct-2-ulosonate + phosphate [RHEA:11500]
